MapMan bin: Solute transport > carrier-mediated transport > IT superfamily > DASS family > di-/tricarboxylate transporter (TDT)
Species: Lactuca sativa
Database: MapMan bin assignment (PLAZA 5.0)
Identifier: 24.2.7.1.1
Parent bin: Solute transport > carrier-mediated transport > IT superfamily > DASS family

Genes assigned to this bin (1):
- Lsat_1_v5_gn_7_13740
